A KEGG organism pathway
Organism: Actinobacillus indolicus (Prokaryotes > Bacteria > other Gammaproteobacteria > Actinobacillus)
Projected from a reference pathway through KEGG orthologs, so not all of it need apply to this organism.

[Reaction sequence 1]
1) Nitrate => Nitrite. Nitrite + Acceptor + H2O <=> Nitrate + Reduced acceptor (R00798, EC 1.7.99.-). Catalysed by nitrate reductase (cytochrome): napA (EXH44_06105); nitrate reductase (cytochrome), electron transfer subunit: EXH44_06120. Alternatively: 2 Ferrocytochrome + Nitrate <=> 2 Ferricytochrome + Nitrite + H2O (R03071, EC 1.9.6.1). Catalysed by nitrate reductase (cytochrome): napA.
2) Nitrite => Ammonia. Ammonia + 2 H2O + 6 Ferricytochrome c <=> Nitrite + 6 Ferrocytochrome c + 6 H+ (R05712, EC 1.7.2.2). Catalysed by nitrite reductase (cytochrome c-552): nrfA (EXH44_03585).

[Further reactions]
  Ammonia => L-Glutamine. ATP + L-Glutamate + Ammonia <=> ADP + Orthophosphate + L-Glutamine (R00253, EC 6.3.1.2). Catalysed by glutamine synthetase: glnA (EXH44_02880).
  L-Glutamate <=> Ammonia. L-Glutamate + NADP+ + H2O <=> 2-Oxoglutarate + Ammonia + NADPH + H+ (R00248, EC 1.4.1.13, 1.4.1.4). Catalysed by glutamate dehydrogenase (NADP+): EXH44_01345; glutamate synthase (NADPH) large chain: gltB (EXH44_07470); glutamate synthase (NADPH) small chain: EXH44_07475.
  L-Glutamine => L-Glutamate. 2 L-Glutamate + NADP+ <=> L-Glutamine + 2-Oxoglutarate + NADPH + H+ (R00114, EC 1.4.1.13). Catalysed by glutamate synthase (NADPH) large chain: gltB; glutamate synthase (NADPH) small chain: EXH44_07475.
  CO2 => HCO3-. HCO3- + H+ <=> CO2 + H2O (R10092, EC 4.2.1.1). Catalysed by carbonic anhydrase: EXH44_10435.

Name of this pathway: Nitrogen metabolism - Actinobacillus indolicus
KEGG pathway aio00910
Class: Metabolism > Energy metabolism
